FMN biosynthesis in Flavobacterium sediminis

Class: Cofactor biosynthesis. Proteins placed by automatic annotation (unreviewed entries).

Sub-pathway: FMN from riboflavin (ATP route)
Step 1 of 1: riboflavin kinase (EC 2.7.1.26); FAD synthase (EC 2.7.7.2). Genes: DI487_05940 (A0A2U8QYQ0)
  riboflavin + ATP = FMN + ADP + H(+) [RHEA:14357]
  FMN + ATP + H(+) = FAD + diphosphate [RHEA:17237]
